# Hnrnpa2b1
Organism: Mus musculus (translated from human by orthology)
Identifier: O88569
Protein name: Heterogeneous nuclear ribonucleoproteins A2/B1

Regulation collected from pathway and interaction resources:
- Prmt1 (Protein arginine N-methyltransferase 1) acts on Hnrnpa2b1 [HPRD-phos; PMID 10772824, 12509629, 15782174]
- Csnk2a1 (Casein kinase II subunit alpha) acts on Hnrnpa2b1 [HPRD, PhosphoPoint; PMID 10381337]
- Signalling regulators without a cited paper, each acts on Hnrnpa2b1: Chek1 [PhosphoSite, iPTMnet]; Map3k7 [PhosphoSite]
- Myc (Myc proto-oncogene protein) induces transcription of Hnrnpa2b1 [DoRothEA-A, HTRI, HTRIdb, RegNetwork, SIGNOR, TFactS, TRED, TRRUST, DoRothEA confidence A; PMID 12695333, 12747840, 20010808]
- Brca1 (Breast cancer type 1 susceptibility protein homolog) represses transcription of Hnrnpa2b1 [TRRUST; PMID 21099359]
- E2f4 (Transcription factor E2F4) regulates transcription of Hnrnpa2b1 [HTRIdb; PMID 17531812]
- Foxp3 (Forkhead box protein P3) regulates transcription of Hnrnpa2b1 [HTRIdb; PMID 20554955]
- Phosphorylation at Thr159 by Chek1 [PhosphoSite]
- Phosphorylation at Thr176 by Map3k7 [PhosphoSite]
- Methylation at Arg191 by Prmt1 [HPRD; PMID 10772824, 12509629, 15782174]
- Binding partners, no direction known: Dhx9 [HINT, SPIKE; PMID 18519039, 35271311]; Hnrnpa1 [HINT, IntAct; PMID 26496610, 35271311, 30021884]; Hnrnpa2b1 [DIP, HINT, IntAct; PMID 23455423, 15518812, 29379020, 32796831, 36528084, 38072051]; Hnrnpd [HINT, IntAct; PMID 26496610, 35271311, 30021884]; Hnrnpl [BioGRID, DIP, HINT, HPRD, IntAct; PMID 10441480, 23976881, 35271311]; Syngap1 [HINT, IntAct; PMID 36950384, 37207277]; Top1 [HINT, SPIKE; PMID 15848144, 35271311, 17145710]; Vhl [BioGRID, HPRD; PMID 11517223]; Zmym2 [HPRD, SPIKE; PMID 15975576]